Pathway: Quorum sensing - Bilophila wadsworthia
KEGG pathway bws02024
Organism: Bilophila wadsworthia (Prokaryotes > Bacteria > Thermodesulfobacteriota > Bilophila)
Derived from the reference map by orthology, which does not show that the pathway is active here.
Only part of this genome's gene assignments is listed here.
Class: Cellular Processes > Cellular community - prokaryotes

[Genes]
* WCP94_003625: Long-chain-fatty-acid--CoA ligase [K01897; EC 6.2.1.3]
* WCP94_004126: Branched-chain amino acid ABC transporter, permease protein LivH [K01997]
* WCP94_002007: Branched-chain amino acid ABC transporter, substrate-binding protein LivJ [K01999]
* WCP94_002558: Oligopeptide ABC transporter, substrate-binding protein OppA (TC 3.A.1.5.1) [K02035]
* WCP94_002431: Protein translocase subunit YajC [K03210]
* WCP94_000743: cAMP-binding proteins - catabolite gene activator and regulatory subunit of cAMP-dependent protein kinases [K10914]
